MapMan bin: Photosynthesis > photophosphorylation > photosystem II > assembly > assembly factor (LPA3)
Species: Cucumis sativus
Database: MapMan bin assignment (MapMan store resource 536)
Identifier: 1.1.1.3.3
Parent bin: Photosynthesis > photophosphorylation > photosystem II > assembly

Genes assigned to this bin (1):
- csav3_7g031880
